Lipids in Pseudovibrio axinellae DSM 24994
Subsystem of EMBL GEMs Pseudovibrio axinellae DSM 24994, a genome-scale metabolic model of Pseudovibrio axinellae DSM 24994. It holds 5 reactions and 2 genes.
The model file names no subsystems; reactions are grouped by the subsystem or pathway that their identifiers have in BiGG, VMH, KEGG or MetaCyc, so a group may be only a fragment of its pathway.

- Acetyl-CoA + Decanoyl CoA ⇌ 3-Oxododecanoyl-CoA + Coenzyme A in the cytosol. Acetyl CoA C acyltransferase  decanoyl CoA (EC 2.3.1.16), no gene assigned.
- Acetyl-CoA + Dodecanoyl CoA n C120CoA ⇌ 3-Oxotetradecanoyl-CoA + Coenzyme A in the cytosol. Acetyl CoA C acyltransferase  dodecanoyl CoA, no gene assigned.
- O2 + 2 2-Methylbutanoyl-CoA → 2 H2O + 2 Trans-2-Methylbut-2-enoyl-CoA in the cytosol. Acyl CoA dehydrogenase  2 methylbutnoyl CoA (EC 1.3.99.2), encoded by WP_068009013.1.
- Nicotinamide adenine dinucleotide + Decanoyl CoA ⇌ Trans-Dec-2-enoyl-CoA + H+ + Nicotinamide adenine dinucleotide - reduced in the cytosol. Acyl CoA dehydrogenase  decanoyl CoA (EC 1.1.1, 1.3.99.3), encoded by WP_068008411.1.
- Nicotinamide adenine dinucleotide + Dodecanoyl CoA n C120CoA ⇌ H+ + Nicotinamide adenine dinucleotide - reduced + Trans Dodec 2 enoyl CoA in the cytosol. Acyl CoA dehydrogenase  dodecanoyl CoA, encoded by WP_068008411.1.